A KEGG organism pathway
Organism: Arcobacter defluvii (Prokaryotes > Bacteria > Campylobacterota > Arcobacter)
Derived from the reference map by orthology, which does not show that the pathway is active here.

Reactions
* L-Tyrosine <=> 3-(4-Hydroxyphenyl)pyruvate. L-Tyrosine + 2-Oxoglutarate <=> 3-(4-Hydroxyphenyl)pyruvate + L-Glutamate (R00734, EC 2.6.1.1, 2.6.1.9). Catalysed by aspartate aminotransferase: aspB (ADFLV_1089); histidinol-phosphate aminotransferase: hisC (ADFLV_2728).

Name of this pathway: Tyrosine metabolism - Arcobacter defluvii
KEGG pathway adz00350
Class: Metabolism > Amino acid metabolism
